# Mismatch repair - Paenibacillus lentus
KEGG pathway plen03430
Organism: Paenibacillus lentus (Prokaryotes > Bacteria > Bacilli > Paenibacillus)
Derived from the reference map by orthology, which does not show that the pathway is active here.
Class: Genetic Information Processing > Replication and repair

[Genes]
mutS (EIM92_15290): DNA mismatch repair protein MutS [K03555]
EIM92_00470: DNA mismatch repair protein MutS [K07456]
EIM92_20220: endonuclease MutS2 [K07456]
mutL (EIM92_15295): DNA mismatch repair endonuclease MutL [K03572]
EIM92_18210: helicase [K03657; EC 5.6.2.4]
EIM92_08560: ATP-dependent helicase [K03657; EC 5.6.2.4]
EIM92_10640: DNA helicase UvrD [K03657; EC 5.6.2.4]
pcrA (EIM92_07010): DNA helicase PcrA [K03657; EC 5.6.2.4]
EIM92_13640: exodeoxyribonuclease VII large subunit [K03601; EC 3.1.11.6]
xseB (EIM92_13645): exodeoxyribonuclease VII small subunit [K03602; EC 3.1.11.6]
recJ (EIM92_10580): single-stranded-DNA-specific exonuclease RecJ [K07462; EC 3.1.-.-]
ssb (EIM92_04795): single-stranded DNA-binding protein [K03111]
EIM92_19615: DNA polymerase III subunit alpha [K02337; EC 2.7.7.7]
EIM92_17640: PolC-type DNA polymerase III [K03763; EC 2.7.7.7]
dnaN (EIM92_04670): DNA polymerase III subunit beta [K02338; EC 2.7.7.7]
dnaX (EIM92_04020): DNA polymerase III subunit gamma/tau [K02343; EC 2.7.7.7]
holA (EIM92_12085): DNA polymerase III subunit delta [K02340; EC 2.7.7.7]
holB (EIM92_04565): DNA polymerase III subunit delta' [K02341; EC 2.7.7.7]
ligA (EIM92_07015): NAD-dependent DNA ligase LigA [K01972; EC 6.5.1.2]
